Taurine and hypotaurine metabolism in unclassified Bilophila (metagenomic species pangenome msp_0253)
Subsystem of Gut microbiome atlas model msp_0253, a genome-scale metabolic model of unclassified Bilophila (metagenomic species pangenome msp_0253). It holds 3 reactions.
The model file names no subsystems; reactions are grouped by the subsystem or pathway that their identifiers have in BiGG, VMH, KEGG or MetaCyc, so a group may be only a fragment of its pathway.

- Phosphate + Acetyl-CoA + H+ <-> CoA + Acetylphosphate in the cytosol. Acetyl-CoA:orthophosphate acetyltransferase (EC 2.3.1.8), no gene assigned.
- H2O + NAD + 3-Sulfinoalanine -> NADH + H+ + L-Cysteate in the cytosol. rxn01758, no gene assigned.
- Pyruvate + Taurine <-> L-Alanine + Sulfoacetaldehyde in the cytosol. taurine:pyruvate aminotransferase (EC 2.6.1.77), no gene assigned.